# RNA processing > organelle machinery > RNA modification > C-to-U RNA editing > PPR-type RNA editing factor activities > RNA editing factor (CWM1)

Organism: Tripterygium wilfordii
Source: MapMan bin assignment (PLAZA 5.0)

Genes assigned to this bin (1):
- TWI31G1251

Identifier: 16.11.3.3.4.61
Parent bin: RNA processing > organelle machinery > RNA modification > C-to-U RNA editing > PPR-type RNA editing factor activities
